One subsystem of AGORA2 Enterobacteriaceae bacterium 9 2 54FAA, a genome-scale metabolic model of Enterobacteriaceae bacterium 9 2 54FAA, version 2.01: 133 reactions and 16 genes.

1. 2-methylpropionyl-ACPmalonyl-[acyl-carrier-protein] C-acyltransferase (decarboxylating), EC 2.3.1.41
   2-methylpropionyl-ACP,isobutyryl-ACP + H+ + Malonyl-[acyl-carrier protein] → 4-methyl-3-oxo-pentanoyl-ACP + acyl carrier protein + CO2  (cytosol)
   Genes: 469613.3.peg.2502 and 469613.3.peg.2506
   MetaNetX MNXR47568

2. 4-methyl-3-oxo-pentanoyl-ACPNADP+ oxidoreductase, EC 1.1.1.100
   4-methyl-3-oxo-pentanoyl-ACP + H+ + NADPH ⇌ 4-methyl-3-hydroxy-pentanoyl-ACP + NADP+  (cytosol)
   Genes: 469613.3.peg.2157 or 469613.3.peg.2504 or 469613.3.peg.3591
   MetaNetX MNXR27684

3. 4-methyl-3-hydroxy-pentanoyl-ACP hydro-lyase, EC 4.2.1.59
   4-methyl-3-hydroxy-pentanoyl-ACP → 4-methyl-trans-pent-2-enoyl-ACP + H2O  (cytosol)
   Genes: 469613.3.peg.1546
   MetaNetX MNXR27685

4. 4-methyl-trans-pent-2-enoyl-ACPNAD+ oxidoreductase (A-specific), EC 1.3.1.9
   4-methyl-trans-pent-2-enoyl-ACP + H+ + NADH → 4-methyl-pentanoyl-ACP + NAD+  (cytosol)
   Genes: 469613.3.peg.2391
   MetaNetX MNXR27719

5. 4-methyl-pentanoyl-ACPmalonyl-[acyl-carrier-protein] C-acyltransferase (decarboxylating), EC 2.3.1.41
   4-methyl-pentanoyl-ACP + H+ + Malonyl-[acyl-carrier protein] → 6-methyl-3-oxo-heptanoyl-ACP + acyl carrier protein + CO2  (cytosol)
   Genes: 469613.3.peg.2502 and 469613.3.peg.2506
   MetaNetX MNXR47569

6. 6-methyl-3-oxo-heptanoyl-ACPNADP+ oxidoreductase, EC 1.1.1.100
   6-methyl-3-oxo-heptanoyl-ACP + H+ + NADPH ⇌ 6-methyl-3-hydroxy-heptanoyl-ACP + NADP+  (cytosol)
   Genes: 469613.3.peg.2157 or 469613.3.peg.2504 or 469613.3.peg.3591
   MetaNetX MNXR27688

7. 6-methyl-3-hydroxy-heptanoyl-ACP hydro-lyase, EC 4.2.1.59
   6-methyl-3-hydroxy-heptanoyl-ACP → 6-methyl-trans-hept-2-enoyl-ACP + H2O  (cytosol)
   Genes: 469613.3.peg.1546
   MetaNetX MNXR27689

8. 6-methyl-trans-hept-2-enoyl-ACPNAD+ oxidoreductase (A-specific), EC 1.3.1.9
   6-methyl-trans-hept-2-enoyl-ACP + H+ + NADH → 6-methyl-heptanoyl-ACP + NAD+  (cytosol)
   Genes: 469613.3.peg.2391
   MetaNetX MNXR27720

9. 6-methyl-heptanoyl-ACPmalonyl-[acyl-carrier-protein] C-acyltransferase (decarboxylating), EC 2.3.1.41
   6-methyl-heptanoyl-ACP + H+ + Malonyl-[acyl-carrier protein] → 8-methyl-3-oxo-nonanoyl-ACP + acyl carrier protein + CO2  (cytosol)
   Genes: 469613.3.peg.2502 and 469613.3.peg.2506
   MetaNetX MNXR47570

10. 8-methyl-3-oxo-nonanoyl-ACPNADP+ oxidoreductase, EC 1.1.1.100
   8-methyl-3-oxo-nonanoyl-ACP + H+ + NADPH ⇌ 8-methyl-3-hydroxy-nonanoyl-ACP + NADP+  (cytosol)
   Genes: 469613.3.peg.2157 or 469613.3.peg.2504 or 469613.3.peg.3591
   MetaNetX MNXR27692

11. 8-methyl-3-hydroxy-nonanoyl-ACP hydro-lyase, EC 4.2.1.59
   8-methyl-3-hydroxy-nonanoyl-ACP → 8-methyl-trans-non-2-enoyl-ACP + H2O  (cytosol)
   Genes: 469613.3.peg.1546
   MetaNetX MNXR27693

12. 8-methyl-trans-non-2-enoyl-ACPNAD+ oxidoreductase (A-specific), EC 1.3.1.9
   8-methyl-trans-non-2-enoyl-ACP + H+ + NADH → 8-methyl-nonanoyl-ACP + NAD+  (cytosol)
   Genes: 469613.3.peg.2391
   MetaNetX MNXR27721

13. 8-methyl-nonanoyl-ACPmalonyl-[acyl-carrier-protein] C-acyltransferase (decarboxylating), EC 2.3.1.41
   8-methyl-nonanoyl-ACP + H+ + Malonyl-[acyl-carrier protein] → 10-methyl-3-oxo-undecanoyl-ACP + acyl carrier protein + CO2  (cytosol)
   Genes: 469613.3.peg.2502 and 469613.3.peg.2506
   MetaNetX MNXR47571

14. 10-methyl-3-oxo-undecanoyl-ACPNADP+ oxidoreductase, EC 1.1.1.100
   10-methyl-3-oxo-undecanoyl-ACP + H+ + NADPH ⇌ 10-methyl-3-hydroxy-undecanoyl-ACP + NADP+  (cytosol)
   Genes: 469613.3.peg.2157 or 469613.3.peg.2504 or 469613.3.peg.3591
   MetaNetX MNXR27696

15. 10-methyl-3-hydroxy-undecanoyl-ACP hydro-lyase, EC 4.2.1.59
   10-methyl-3-hydroxy-undecanoyl-ACP → 10-methyl-trans-undec-2-enoyl-ACP + H2O  (cytosol)
   Genes: 469613.3.peg.1546
   MetaNetX MNXR27697

16. 10-methyl-trans-undec-2-enoyl-ACPNAD+ oxidoreductase (A-specific), EC 1.3.1.9
   10-methyl-trans-undec-2-enoyl-ACP + H+ + NADH → 10-methyl-undecanoyl-ACP + NAD+  (cytosol)
   Genes: 469613.3.peg.2391
   MetaNetX MNXR27722

17. 10-methyl-undecanoyl-ACPmalonyl-[acyl-carrier-protein] C-acyltransferase (decarboxylating), EC 2.3.1.41
   10-methyl-undecanoyl-ACP + H+ + Malonyl-[acyl-carrier protein] → 12-methyl-3-oxo-tridecanoyl-ACP + acyl carrier protein + CO2  (cytosol)
   Genes: 469613.3.peg.2502 and 469613.3.peg.2506
   MetaNetX MNXR47572

18. 12-methyl-3-oxo-tridecanoyl-ACPNADP+ oxidoreductase, EC 1.1.1.100
   12-methyl-3-oxo-tridecanoyl-ACP + H+ + NADPH ⇌ 12-methyl-3-hydroxy-tridecanoyl-ACP + NADP+  (cytosol)
   Genes: 469613.3.peg.2157 or 469613.3.peg.2504 or 469613.3.peg.3591
   MetaNetX MNXR27700

19. 12-methyl-3-hydroxy-tridecanoyl-ACP hydro-lyase, EC 4.2.1.59
   12-methyl-3-hydroxy-tridecanoyl-ACP → 12-methyl-trans-tridec-2-enoyl-ACP + H2O  (cytosol)
   Genes: 469613.3.peg.1546
   MetaNetX MNXR27701

20. 12-methyl-trans-tridec-2-enoyl-ACPNAD+ oxidoreductase (A-specific), EC 1.3.1.9
   12-methyl-trans-tridec-2-enoyl-ACP + H+ + NADH → 12-methyl-tridecanoyl-ACP + NAD+  (cytosol)
   Genes: 469613.3.peg.2391
   MetaNetX MNXR27723

21. 12-methyl-tridecanoyl-ACPmalonyl-[acyl-carrier-protein] C-acyltransferase (decarboxylating), EC 2.3.1.41
   12-methyl-tridecanoyl-ACP + H+ + Malonyl-[acyl-carrier protein] → 14-methyl-3-oxo-pentadecanoyl-ACP + acyl carrier protein + CO2  (cytosol)
   Genes: 469613.3.peg.2502 and 469613.3.peg.2506
   MetaNetX MNXR47573

22. 14-methyl-3-oxo-pentadecanoyl-ACPNADP+ oxidoreductase, EC 1.1.1.100
   14-methyl-3-oxo-pentadecanoyl-ACP + H+ + NADPH ⇌ 14-methyl-3-hydroxy-pentadecanoyl-ACP + NADP+  (cytosol)
   Genes: 469613.3.peg.2157 or 469613.3.peg.2504 or 469613.3.peg.3591
   MetaNetX MNXR27704

23. 14-methyl-3-hydroxy-pentadecanoyl-ACP hydro-lyase, EC 4.2.1.59
   14-methyl-3-hydroxy-pentadecanoyl-ACP → 14-methyl-trans-pentadec-2-enoyl-ACP + H2O  (cytosol)
   Genes: 469613.3.peg.1546
   MetaNetX MNXR27705

24. 14-methyl-trans-pentadec-2-enoyl-ACPNAD+ oxidoreductase (A-specific), EC 1.3.1.9
   14-methyl-trans-pentadec-2-enoyl-ACP + H+ + NADH → 14-methyl-pentadecanoyl-ACP + NAD+  (cytosol)
   Genes: 469613.3.peg.2391
   MetaNetX MNXR27724

25. 3-methylbutanoyl-ACPmalonyl-[acyl-carrier-protein] C-acyltransferase (decarboxylating), EC 2.3.1.41
   3-methylbutanoyl-ACP,isovaleryl-ACP + H+ + Malonyl-[acyl-carrier protein] → 5-methyl-3-oxo-hexanoyl-ACP + acyl carrier protein + CO2  (cytosol)
   Genes: 469613.3.peg.2502 and 469613.3.peg.2506
   MetaNetX MNXR47561

26. 5-methyl-3-oxo-hexanoyl-ACPNADP+ oxidoreductase, EC 1.1.1.100
   5-methyl-3-oxo-hexanoyl-ACP + H+ + NADPH ⇌ 5-methyl-3-hydroxy-hexanoyl-ACP + NADP+  (cytosol)
   Genes: 469613.3.peg.2157 or 469613.3.peg.2504 or 469613.3.peg.3591
   MetaNetX MNXR27659

27. 5-methyl-3-hydroxy-hexanoyl-ACP hydro-lyase, EC 4.2.1.59
   5-methyl-3-hydroxy-hexanoyl-ACP → 5-methyl-trans-hex-2-enoyl-ACP + H2O  (cytosol)
   Genes: 469613.3.peg.1546
   MetaNetX MNXR27660

28. 5-methyl-trans-hex-2-enoyl-ACPNAD+ oxidoreductase (A-specific), EC 1.3.1.9
   5-methyl-trans-hex-2-enoyl-ACP + H+ + NADH → 5-methyl-hexanoyl-ACP + NAD+  (cytosol)
   Genes: 469613.3.peg.2391
   MetaNetX MNXR27713

29. 5-methyl-hexanoyl-ACPmalonyl-[acyl-carrier-protein] C-acyltransferase (decarboxylating), EC 2.3.1.41
   5-methyl-hexanoyl-ACP + H+ + Malonyl-[acyl-carrier protein] → 7-methyl-3-oxo-octanoyl-ACP + acyl carrier protein + CO2  (cytosol)
   Genes: 469613.3.peg.2502 and 469613.3.peg.2506
   MetaNetX MNXR47562

30. 7-methyl-3-oxo-octanoyl-ACPNADP+ oxidoreductase, EC 1.1.1.100
   7-methyl-3-oxo-octanoyl-ACP + H+ + NADPH ⇌ 7-methyl-3-hydroxy-octanoyl-ACP + NADP+  (cytosol)
   Genes: 469613.3.peg.2157 or 469613.3.peg.2504 or 469613.3.peg.3591
   MetaNetX MNXR27663

31. 7-methyl-3-hydroxy-octanoyl-ACP hydro-lyase, EC 4.2.1.59
   7-methyl-3-hydroxy-octanoyl-ACP → 7-methyl-trans-oct-2-enoyl-ACP + H2O  (cytosol)
   Genes: 469613.3.peg.1546
   MetaNetX MNXR27664

32. 7-methyl-trans-oct-2-enoyl-ACPNAD+ oxidoreductase (A-specific), EC 1.3.1.9
   7-methyl-trans-oct-2-enoyl-ACP + H+ + NADH → 7-methyl-octanoyl-ACP + NAD+  (cytosol)
   Genes: 469613.3.peg.2391
   MetaNetX MNXR27714

33. 7-methyl-octanoyl-ACPmalonyl-[acyl-carrier-protein] C-acyltransferase (decarboxylating), EC 2.3.1.41
   7-methyl-octanoyl-ACP + H+ + Malonyl-[acyl-carrier protein] → 9-methyl-3-oxo-decanoyl-ACP + acyl carrier protein + CO2  (cytosol)
   Genes: 469613.3.peg.2502 and 469613.3.peg.2506
   MetaNetX MNXR47563

34. 9-methyl-3-oxo-decanoyl-ACPNADP+ oxidoreductase, EC 1.1.1.100
   9-methyl-3-oxo-decanoyl-ACP + H+ + NADPH ⇌ 9-methyl-3-hydroxy-decanoyl-ACP + NADP+  (cytosol)
   Genes: 469613.3.peg.2157 or 469613.3.peg.2504 or 469613.3.peg.3591
   MetaNetX MNXR27667

35. 9-methyl-3-hydroxy-decanoyl-ACP hydro-lyase, EC 4.2.1.59
   9-methyl-3-hydroxy-decanoyl-ACP → 9-methyl-trans-dec-2-enoyl-ACP + H2O  (cytosol)
   Genes: 469613.3.peg.1546
   MetaNetX MNXR27668

36. 9-methyl-trans-dec-2-enoyl-ACPNAD+ oxidoreductase (A-specific), EC 1.3.1.9
   9-methyl-trans-dec-2-enoyl-ACP + H+ + NADH → 9-methyl-decanoyl-ACP + NAD+  (cytosol)
   Genes: 469613.3.peg.2391
   MetaNetX MNXR27715

37. 9-methyl-decanoyl-ACPmalonyl-[acyl-carrier-protein] C-acyltransferase (decarboxylating), EC 2.3.1.41
   9-methyl-decanoyl-ACP + H+ + Malonyl-[acyl-carrier protein] → 11-methyl-3-oxo-dodecanoyl-ACP + acyl carrier protein + CO2  (cytosol)
   Genes: 469613.3.peg.2502 and 469613.3.peg.2506
   MetaNetX MNXR47564

38. 11-methyl-3-oxo-dodecanoyl-ACPNADP+ oxidoreductase, EC 1.1.1.100
   11-methyl-3-oxo-dodecanoyl-ACP + H+ + NADPH ⇌ 11-methyl-3-hydroxy-dodecanoyl-ACP + NADP+  (cytosol)
   Genes: 469613.3.peg.2157 or 469613.3.peg.2504 or 469613.3.peg.3591
   MetaNetX MNXR27671

39. 11-methyl-3-hydroxy-dodecanoyl-ACP hydro-lyase, EC 4.2.1.59
   11-methyl-3-hydroxy-dodecanoyl-ACP → 11-methyl-trans-dodec-2-enoyl-ACP + H2O  (cytosol)
   Genes: 469613.3.peg.1546
   MetaNetX MNXR27672

40. 11-methyl-trans-dodec-2-enoyl-ACPNAD+ oxidoreductase (A-specific), EC 1.3.1.9
   11-methyl-trans-dodec-2-enoyl-ACP + H+ + NADH → 11-methyl-dodecanoyl-ACP + NAD+  (cytosol)
   Genes: 469613.3.peg.2391
   MetaNetX MNXR27716

41. 11-methyl-dodecanoyl-ACPmalonyl-[acyl-carrier-protein] C-acyltransferase (decarboxylating), EC 2.3.1.41
   11-methyl-dodecanoyl-ACP + H+ + Malonyl-[acyl-carrier protein] → 13-methyl-3-oxo-tetra-decanoyl-ACP + acyl carrier protein + CO2  (cytosol)
   Genes: 469613.3.peg.2502 and 469613.3.peg.2506
   MetaNetX MNXR47565

42. 13-methyl-3-oxo-tetra-decanoyl-ACPNADP+ oxidoreductase, EC 1.1.1.100
   13-methyl-3-oxo-tetra-decanoyl-ACP + H+ + NADPH ⇌ 13-methyl-3-hydroxy-tetra-decanoyl-ACP + NADP+  (cytosol)
   Genes: 469613.3.peg.2157 or 469613.3.peg.2504 or 469613.3.peg.3591
   MetaNetX MNXR27675

43. 13-methyl-3-hydroxy-tetra-decanoyl-ACP hydro-lyase, EC 4.2.1.59
   13-methyl-3-hydroxy-tetra-decanoyl-ACP → 13-methyl-trans-tetra-dec-2-enoyl-ACP + H2O  (cytosol)
   Genes: 469613.3.peg.1546
   MetaNetX MNXR27676

44. 13-methyl-trans-tetra-dec-2-enoyl-ACPNAD+ oxidoreductase (A-specific), EC 1.3.1.9
   13-methyl-trans-tetra-dec-2-enoyl-ACP + H+ + NADH → 13-methyl-tetra-decanoyl-ACP + NAD+  (cytosol)
   Genes: 469613.3.peg.2391
   MetaNetX MNXR27717

45. 13-methyl-tetra-decanoyl-ACPmalonyl-[acyl-carrier-protein] C-acyltransferase (decarboxylating), EC 2.3.1.41
   13-methyl-tetra-decanoyl-ACP + H+ + Malonyl-[acyl-carrier protein] → 15-methyl-3-oxo-hexa-decanoyl-ACP + acyl carrier protein + CO2  (cytosol)
   Genes: 469613.3.peg.2502 and 469613.3.peg.2506
   MetaNetX MNXR47566

46. 15-methyl-3-oxo-hexa-decanoyl-ACPNADP+ oxidoreductase, EC 1.1.1.100
   15-methyl-3-oxo-hexa-decanoyl-ACP + H+ + NADPH ⇌ 15-methyl-3-hydroxy-hexa-decanoyl-ACP + NADP+  (cytosol)
   Genes: 469613.3.peg.2157 or 469613.3.peg.2504 or 469613.3.peg.3591
   MetaNetX MNXR27679

47. 15-methyl-3-hydroxy-hexa-decanoyl-ACP hydro-lyase, EC 4.2.1.59
   15-methyl-3-hydroxy-hexa-decanoyl-ACP → 15-methyl-trans-hexa-dec-2-enoyl-ACP + H2O  (cytosol)
   Genes: 469613.3.peg.1546
   MetaNetX MNXR27680

48. 15-methyl-trans-hexa-dec-2-enoyl-ACPNAD+ oxidoreductase (A-specific), EC 1.3.1.9
   15-methyl-trans-hexa-dec-2-enoyl-ACP + H+ + NADH → 15-methyl-hexa-decanoyl-ACP + NAD+  (cytosol)
   Genes: 469613.3.peg.2391
   MetaNetX MNXR27718

49. 4-methyl-3-oxo-hexanoyl-ACPmalonyl-[acyl-carrier-protein] C-acyltransferase (decarboxylating), EC 2.3.1.41
   2-methylbutanoyl-ACP,2-methylbutyryl-ACP + H+ + Malonyl-[acyl-carrier protein] → 4-methyl-3-oxo-hexanoyl-ACP + acyl carrier protein + CO2  (cytosol)
   Genes: 469613.3.peg.2502 and 469613.3.peg.2506
   MetaNetX MNXR47554

50. 4-methyl-3-oxo-hexanoyl-ACPNADP+ oxidoreductase, EC 1.1.1.100
   4-methyl-3-oxo-hexanoyl-ACP + H+ + NADPH ⇌ 4-methyl-3-hydroxy-hexanoyl-ACP + NADP+  (cytosol)
   Genes: 469613.3.peg.2157 or 469613.3.peg.2504 or 469613.3.peg.3591
   MetaNetX MNXR27634

51. 4-methyl-3-hydroxy-hexanoyl-ACP hydro-lyase, EC 4.2.1.59
   4-methyl-3-hydroxy-hexanoyl-ACP → 4-methyl-trans-hex-2-enoyl-ACP + H2O  (cytosol)
   Genes: 469613.3.peg.1546
   MetaNetX MNXR27635

52. 4-methyl-trans-hex-2-enoyl-ACPNAD+ oxidoreductase (A-specific), EC 1.3.1.9
   4-methyl-trans-hex-2-enoyl-ACP + H+ + NADH → 4-methyl-hexanoyl-ACP + NAD+  (cytosol)
   Genes: 469613.3.peg.2391
   MetaNetX MNXR27707

53. 4-methyl-hexanoyl-ACPmalonyl-[acyl-carrier-protein] C-acyltransferase (decarboxylating), EC 2.3.1.41
   4-methyl-hexanoyl-ACP + H+ + Malonyl-[acyl-carrier protein] → 6-methyl-3-oxo-octanoyl-ACP + acyl carrier protein + CO2  (cytosol)
   Genes: 469613.3.peg.2502 and 469613.3.peg.2506
   MetaNetX MNXR47555

54. 6-methyl-3-oxo-octanoyl-ACPNADP+ oxidoreductase, EC 1.1.1.100
   6-methyl-3-oxo-octanoyl-ACP + H+ + NADPH ⇌ 6-methyl-3-hydroxy-octanoyl-ACP + NADP+  (cytosol)
   Genes: 469613.3.peg.2157 or 469613.3.peg.2504 or 469613.3.peg.3591
   MetaNetX MNXR27638

55. 6-methyl-3-hydroxy-octanoyl-ACP hydro-lyase, EC 4.2.1.59
   6-methyl-3-hydroxy-octanoyl-ACP → 6-methyl-trans-oct-2-enoyl-ACP + H2O  (cytosol)
   Genes: 469613.3.peg.1546
   MetaNetX MNXR27639

56. 6-methyl-trans-oct-2-enoyl-ACPNAD+ oxidoreductase (A-specific), EC 1.3.1.9
   6-methyl-trans-oct-2-enoyl-ACP + H+ + NADH → 6-methyl-octanoyl-ACP + NAD+  (cytosol)
   Genes: 469613.3.peg.2391
   MetaNetX MNXR27708

57. 6-methyl-octanoyl-ACPmalonyl-[acyl-carrier-protein] C-acyltransferase (decarboxylating), EC 2.3.1.41
   6-methyl-octanoyl-ACP + H+ + Malonyl-[acyl-carrier protein] → 8-methyl-3-oxo-decanoyl-ACP + acyl carrier protein + CO2  (cytosol)
   Genes: 469613.3.peg.2502 and 469613.3.peg.2506
   MetaNetX MNXR47556

58. 8-methyl-3-oxo-decanoyl-ACPNADP+ oxidoreductase, EC 1.1.1.100
   8-methyl-3-oxo-decanoyl-ACP + H+ + NADPH ⇌ 8-methyl-3-hydroxy-decanoyl-ACP + NADP+  (cytosol)
   Genes: 469613.3.peg.2157 or 469613.3.peg.2504 or 469613.3.peg.3591
   MetaNetX MNXR27642

59. 8-methyl-3-hydroxy-decanoyl-ACP hydro-lyase, EC 4.2.1.59
   8-methyl-3-hydroxy-decanoyl-ACP → 8-methyl-trans-dec-2-enoyl-ACP + H2O  (cytosol)
   Genes: 469613.3.peg.1546
   MetaNetX MNXR27643

60. 8-methyl-trans-dec-2-enoyl-ACPNAD+ oxidoreductase (A-specific), EC 1.3.1.9
   8-methyl-trans-dec-2-enoyl-ACP + H+ + NADH → 8-methyl-decanoyl-ACP + NAD+  (cytosol)
   Genes: 469613.3.peg.2391
   MetaNetX MNXR27709

61. 8-methyl-decanoyl-ACPmalonyl-[acyl-carrier-protein] C-acyltransferase (decarboxylating), EC 2.3.1.41
   8-methyl-decanoyl-ACP + H+ + Malonyl-[acyl-carrier protein] → 10-methyl-3-oxo-dodecanoyl-ACP + acyl carrier protein + CO2  (cytosol)
   Genes: 469613.3.peg.2502 and 469613.3.peg.2506
   MetaNetX MNXR47557

62. 10-methyl-3-oxo-dodecanoyl-ACPNADP+ oxidoreductase, EC 1.1.1.100
   10-methyl-3-oxo-dodecanoyl-ACP + H+ + NADPH ⇌ 10-methyl-3-hydroxy-dodecanoyl-ACP + NADP+  (cytosol)
   Genes: 469613.3.peg.2157 or 469613.3.peg.2504 or 469613.3.peg.3591
   MetaNetX MNXR27646

63. 10-methyl-3-hydroxy-dodecanoyl-ACP hydro-lyase, EC 4.2.1.59
   10-methyl-3-hydroxy-dodecanoyl-ACP → 10-methyl-trans-dodec-2-enoyl-ACP + H2O  (cytosol)
   Genes: 469613.3.peg.1546
   MetaNetX MNXR27647

64. 10-methyl-trans-dodec-2-enoyl-ACPNAD+ oxidoreductase (A-specific), EC 1.3.1.9
   10-methyl-trans-dodec-2-enoyl-ACP + H+ + NADH → 10-methyl-dodecanoyl-ACP + NAD+  (cytosol)
   Genes: 469613.3.peg.2391
   MetaNetX MNXR27710

65. 10-methyl-dodecanoyl-ACPmalonyl-[acyl-carrier-protein] C-acyltransferase (decarboxylating), EC 2.3.1.41
   10-methyl-dodecanoyl-ACP + H+ + Malonyl-[acyl-carrier protein] → 12-methyl-3-oxo-tetra-decanoyl-ACP + acyl carrier protein + CO2  (cytosol)
   Genes: 469613.3.peg.2502 and 469613.3.peg.2506
   MetaNetX MNXR47558

66. 12-methyl-3-oxo-tetra-decanoyl-ACPNADP+ oxidoreductase, EC 1.1.1.100
   12-methyl-3-oxo-tetra-decanoyl-ACP + H+ + NADPH ⇌ 12-methyl-3-hydroxy-tetra-decanoyl-ACP + NADP+  (cytosol)
   Genes: 469613.3.peg.2157 or 469613.3.peg.2504 or 469613.3.peg.3591
   MetaNetX MNXR27650

67. 12-methyl-3-hydroxy-tetra-decanoyl-ACP hydro-lyase, EC 4.2.1.59
   12-methyl-3-hydroxy-tetra-decanoyl-ACP → 12-methyl-trans-tetra-dec-2-enoyl-ACP + H2O  (cytosol)
   Genes: 469613.3.peg.1546
   MetaNetX MNXR27651

68. 12-methyl-trans-tetra-dec-2-enoyl-ACPNAD+ oxidoreductase (A-specific), EC 1.3.1.9
   12-methyl-trans-tetra-dec-2-enoyl-ACP + H+ + NADH → 12-methyl-tetra-decanoyl-ACP + NAD+  (cytosol)
   Genes: 469613.3.peg.2391
   MetaNetX MNXR27711

69. 12-methyl-tetra-decanoyl-ACPmalonyl-[acyl-carrier-protein] C-acyltransferase (decarboxylating), EC 2.3.1.41
   12-methyl-tetra-decanoyl-ACP + H+ + Malonyl-[acyl-carrier protein] → 14-methyl-3-oxo-hexa-decanoyl-ACP + acyl carrier protein + CO2  (cytosol)
   Genes: 469613.3.peg.2502 and 469613.3.peg.2506
   MetaNetX MNXR47559

70. 14-methyl-3-oxo-hexa-decanoyl-ACPNADP+ oxidoreductase, EC 1.1.1.100
   14-methyl-3-oxo-hexa-decanoyl-ACP + H+ + NADPH ⇌ 14-methyl-3-hydroxy-hexa-decanoyl-ACP + NADP+  (cytosol)
   Genes: 469613.3.peg.2157 or 469613.3.peg.2504 or 469613.3.peg.3591
   MetaNetX MNXR27654

71. 14-methyl-3-hydroxy-hexa-decanoyl-ACP hydro-lyase, EC 4.2.1.59
   14-methyl-3-hydroxy-hexa-decanoyl-ACP → 14-methyl-trans-hexa-dec-2-enoyl-ACP + H2O  (cytosol)
   Genes: 469613.3.peg.1546
   MetaNetX MNXR27655

72. 14-methyl-trans-hexa-dec-2-enoyl-ACPNAD+ oxidoreductase (A-specific), EC 1.3.1.9
   14-methyl-trans-hexa-dec-2-enoyl-ACP + H+ + NADH → 14-methyl-hexa-decanoyl-ACP + NAD+  (cytosol)
   Genes: 469613.3.peg.2391
   MetaNetX MNXR27712

73. 3-hydroxyacyl-CoA dehydratase (3-hydroxyisobutyryl-CoA), EC 4.2.1.17
   2-Methylprop-2-enoyl-CoA + H2O → (S)-3-Hydroxyisobutyryl-CoA  (cytosol)
   Genes: 469613.3.peg.1047 or 469613.3.peg.239 or 469613.3.peg.4235
   MetaNetX MNXR32870

74. 2-Methylprop-2-enoyl-CoA (2-Methylbut-2-enoyl-CoA), EC 4.2.1.17
   2-methylcrotonoyl-CoA(4-) + H2O ⇌ (2S,3S)-3-hydroxy-2-methylbutanoyl-CoA(4-)  (cytosol)
   Genes: 469613.3.peg.1047 or 469613.3.peg.239 or 469613.3.peg.4235
   MetaNetX MNXR1873

75. 3-hydroxyacyl-CoA dehydrogenase (2-Methylacetoacetyl-CoA), EC 1.1.1.35
   (2S,3S)-3-hydroxy-2-methylbutanoyl-CoA(4-) + NAD+ ⇌ 2-methylacetoacetyl-CoA(4-) + H+ + NADH  (cytosol)
   Genes: 469613.3.peg.1047 or 469613.3.peg.4235
   MetaNetX MNXR2909

76. fatty-acid--CoA ligase (tetradecanoate)
   ATP + CoA + tetradecanoate (n-C14:0) ⇌ AMP + Diphosphate + Tetradecanoyl-CoA (n-C14:0CoA)  (cytosol)
   Genes: 469613.3.peg.1667 or 469613.3.peg.1922 or (469613.3.peg.2822 and 469613.3.peg.2823)
   MetaNetX MNXR99145

77. C160 Fatty Acid Activation, EC 6.2.1.3
   ATP + CoA + Hexadecanoate (n-C16:0) → AMP + Palmitoyl-CoA (n-C16:0CoA) + Diphosphate  (cytosol)
   Genes: 469613.3.peg.1667 or 469613.3.peg.1922 or (469613.3.peg.2822 and 469613.3.peg.2823)

78. Fatty-Acid- Coenzyme A Ligase (Hexadecenoate)
   ATP + CoA + Hexadecenoate (n-C16:1) ⇌ AMP + Hexadecenoyl-CoA (n-C16:1CoA) + Diphosphate  (cytosol)
   Genes: 469613.3.peg.1667 or 469613.3.peg.1922 or (469613.3.peg.2822 and 469613.3.peg.2823)
   MetaNetX MNXR99156

79. C180 Fatty Acid Activation, EC 6.2.1.3
   ATP + CoA + octadecanoate (n-C18:0) → AMP + Diphosphate + Stearoyl-CoA (n-C18:0CoA)  (cytosol)
   Genes: 469613.3.peg.1667 or 469613.3.peg.1922 or (469613.3.peg.2822 and 469613.3.peg.2823)

80. C181 Fatty Acid Activation, EC 6.2.1.3
   ATP + CoA + octadecenoate (n-C18:1) → AMP + Octadecenoyl-CoA (n-C18:1CoA) + Diphosphate  (cytosol)
   Genes: 469613.3.peg.1667 or 469613.3.peg.1922 or (469613.3.peg.2822 and 469613.3.peg.2823)

81. fatty-acid--CoA ligase (ANTEISO15), EC 6.2.1.3
   ATP + CoA + Fatty acid (Anteiso-C15:0) ⇌ fa4coa,Anteiso-C15:0 CoA Anteisopentadecanoyl-CoA + AMP + Diphosphate  (cytosol)
   Genes: 469613.3.peg.1667 or 469613.3.peg.1922 or (469613.3.peg.2822 and 469613.3.peg.2823)
   MetaNetX MNXR27602

82. fatty-acid--CoA ligase (ANTEISO17), EC 6.2.1.3
   ATP + CoA + Fatty acid (Anteiso-C17:0) ⇌ fa12coa,Anteiso-C17:0 CoA Anteisoheptadecanoyl-CoA + AMP + Diphosphate  (cytosol)
   Genes: 469613.3.peg.1667 or 469613.3.peg.1922 or (469613.3.peg.2822 and 469613.3.peg.2823)
   MetaNetX MNXR27605

83. fatty-acid--CoA ligase (ISO14), EC 6.2.1.3
   ATP + CoA + Fatty acid (Iso-C14:0) ⇌ AMP + fa1coa,Iso-C14:0 CoA Isotetradecanoyl-CoA + Diphosphate  (cytosol)
   Genes: 469613.3.peg.1667 or 469613.3.peg.1922 or (469613.3.peg.2822 and 469613.3.peg.2823)
   MetaNetX MNXR27601

84. fatty-acid--CoA ligase (ISO15), EC 6.2.1.3
   ATP + CoA + Fatty acid (Iso-C15:0) ⇌ AMP + fa3coa,Iso-C15:0 CoA Isopentadecanoyl-CoA + Diphosphate  (cytosol)
   Genes: 469613.3.peg.1667 or 469613.3.peg.1922 or (469613.3.peg.2822 and 469613.3.peg.2823)
   MetaNetX MNXR27603

85. fatty-acid--CoA ligase (ISO16), EC 6.2.1.3
   ATP + CoA + Fatty acid (iso-C16:0) ⇌ AMP + fa6coa,Iso-C16:0 CoA Isohexadecanoyl-CoA + Diphosphate  (cytosol)
   Genes: 469613.3.peg.1667 or 469613.3.peg.1922 or (469613.3.peg.2822 and 469613.3.peg.2823)
   MetaNetX MNXR27604

86. fatty-acid--CoA ligase (ISO17), EC 6.2.1.3
   ATP + CoA + Fatty acid (Iso-C17:0) ⇌ AMP + fa11coa, Iso-C17:0 CoA Isoheptadecanoyl-CoA + Diphosphate  (cytosol)
   Genes: 469613.3.peg.1667 or 469613.3.peg.1922 or (469613.3.peg.2822 and 469613.3.peg.2823)
   MetaNetX MNXR27606

87. 3-hydroxyacyl-CoA dehydrogenase (acetoacetyl-CoA), EC 1.1.1.35
   Acetoacetyl-CoA + H+ + NADH ⇌ (S)-3-hydroxybutanoyl-CoA(4-) + NAD+  (cytosol)
   Genes: 469613.3.peg.1047 or 469613.3.peg.4235
   MetaNetX MNXR2899

88. 3-hydroxyacyl-CoA dehydratase (3-hydroxybutanoyl-CoA), EC 4.2.1.17
   (S)-3-hydroxybutanoyl-CoA(4-) ⇌ crotonoyl-CoA(4-) + H2O  (cytosol)
   Genes: 469613.3.peg.1047 or 469613.3.peg.239 or 469613.3.peg.4235
   MetaNetX MNXR1863

89. 3-hydroxyacyl-CoA dehydrogenase (3-oxohexanoyl-CoA), EC 1.1.1.35
   3-Oxohexanoyl-CoA + H+ + NADH ⇌ (S)-3-Hydroxyhexanoyl-CoA + NAD+  (cytosol)
   Genes: 469613.3.peg.1047 or 469613.3.peg.4235
   MetaNetX MNXR2901

90. 3-hydroxyacyl-CoA dehydratase (3-hydroxyhexanoyl-CoA), EC 4.2.1.17
   (S)-3-Hydroxyhexanoyl-CoA ⇌ H2O + trans-Hex-2-enoyl-CoA  (cytosol)
   Genes: 469613.3.peg.1047 or 469613.3.peg.239 or 469613.3.peg.4235
   MetaNetX MNXR1866

91. 3-hydroxyacyl-CoA dehydrogenase (3-oxooctanoyl-CoA), EC 1.1.1.35
   3-Oxooctanoyl-CoA + H+ + NADH ⇌ (S)-3-Hydroxyoctanoyl-CoA + NAD+  (cytosol)
   Genes: 469613.3.peg.1047 or 469613.3.peg.4235
   MetaNetX MNXR2902

92. 3-hydroxyacyl-CoA dehydratase (3-hydroxyoctanoyl-CoA), EC 4.2.1.17
   (S)-3-Hydroxyoctanoyl-CoA ⇌ H2O + trans-Oct-2-enoyl-CoA  (cytosol)
   Genes: 469613.3.peg.1047 or 469613.3.peg.239 or 469613.3.peg.4235
   MetaNetX MNXR1867

93. 3-hydroxyacyl-CoA dehydrogenase (3-oxodecanoyl-CoA), EC 1.1.1.35
   3-Oxodecanoyl-CoA + H+ + NADH ⇌ (S)-3-Hydroxydecanoyl-CoA + NAD+  (cytosol)
   Genes: 469613.3.peg.1047 or 469613.3.peg.4235
   MetaNetX MNXR2903

94. 3-hydroxyacyl-CoA dehydratase (3-hydroxydecanoyl-CoA), EC 4.2.1.17
   (S)-3-Hydroxydecanoyl-CoA ⇌ trans-Dec-2-enoyl-CoA + H2O  (cytosol)
   Genes: 469613.3.peg.1047 or 469613.3.peg.239 or 469613.3.peg.4235
   MetaNetX MNXR1868

95. 3-hydroxyacyl-CoA dehydrogenase (3-oxododecanoyl-CoA), EC 1.1.1.35
   3-Oxododecanoyl-CoA + H+ + NADH ⇌ (S)-3-Hydroxydodecanoyl-CoA + NAD+  (cytosol)
   Genes: 469613.3.peg.1047 or 469613.3.peg.4235
   MetaNetX MNXR2904

96. 3-hydroxyacyl-CoA dehydratase (3-hydroxydodecanoyl-CoA), EC 4.2.1.17
   (S)-3-Hydroxydodecanoyl-CoA ⇌ trans-Dodec-2-enoyl-CoA + H2O  (cytosol)
   Genes: 469613.3.peg.1047 or 469613.3.peg.239 or 469613.3.peg.4235
   MetaNetX MNXR1869

97. 3-hydroxyacyl-CoA dehydrogenase (3-oxotetradecanoyl-CoA), EC 1.1.1.35
   3-Oxotetradecanoyl-CoA + H+ + NADH ⇌ (S)-3-Hydroxytetradecanoyl-CoA + NAD+  (cytosol)
   Genes: 469613.3.peg.1047 or 469613.3.peg.4235
   MetaNetX MNXR2905

98. 3-hydroxyacyl-CoA dehydratase (3-hydroxytetradecanoyl-CoA), EC 4.2.1.17
   (S)-3-Hydroxytetradecanoyl-CoA ⇌ H2O + trans-Tetradec-2-enoyl-CoA  (cytosol)
   Genes: 469613.3.peg.1047 or 469613.3.peg.239 or 469613.3.peg.4235
   MetaNetX MNXR1870

99. 3-hydroxyacyl-CoA dehydrogenase (3-oxohexadecanoyl-CoA), EC 1.1.1.35
   3-oxopalmitoyl-CoA(4-) + H+ + NADH ⇌ (S)-3-Hydroxyhexadecanoyl-CoA + NAD+  (cytosol)
   Genes: 469613.3.peg.1047 or 469613.3.peg.4235
   MetaNetX MNXR2906

100. 3-hydroxyacyl-CoA dehydratase (3-hydroxyhexadecanoyl-CoA), EC 4.2.1.17
   (S)-3-Hydroxyhexadecanoyl-CoA ⇌ H2O + trans-Hexadec-2-enoyl-CoA  (cytosol)
   Genes: 469613.3.peg.1047 or 469613.3.peg.239 or 469613.3.peg.4235
   MetaNetX MNXR1871

101. 3-hydroxyadipyl-CoA dehydrogenase (NADH), EC 1.1.1.35
   (3S)-3-Hydroxyadipyl-CoA + NAD+ → H+ + NADH + 3-Oxoadipyl-CoA  (cytosol)
   Genes: 469613.3.peg.1047 or 469613.3.peg.4235
   MetaNetX MNXR60328

102. beta-ketoacyl-ACP synthase, EC 2.3.1.41
   Acetyl-ACP + H+ + Malonyl-[acyl-carrier protein] → acyl carrier protein + Acetoacetyl-ACP + CO2  (cytosol)
   Genes: 469613.3.peg.1030 or (469613.3.peg.2502 and 469613.3.peg.2506)
   MetaNetX MNXR83172

103. 3-oxoacyl-[acyl-carrier-protein] reductase (n-C4:0), EC 1.1.1.100
   Acetoacetyl-ACP + H+ + NADPH ⇌ (3R)-3-Hydroxyacyl-[acyl-carrier protein] + NADP+  (cytosol)
   Genes: 469613.3.peg.2157 or 469613.3.peg.2504 or 469613.3.peg.3591
   MetaNetX MNXR74285

104. 3-hydroxyacyl-[acyl-carrier-protein] dehydratase (n-C4:0), EC 4.2.1.59
   (3R)-3-Hydroxyacyl-[acyl-carrier protein] → But-2-enoyl-[acyl-carrier protein] + H2O  (cytosol)
   Genes: 469613.3.peg.1546 or 469613.3.peg.729
   MetaNetX MNXR71008

105. enoyl-[acyl-carrier-protein] reductase (NADH) (n-C4:0), EC 1.3.1.9
   But-2-enoyl-[acyl-carrier protein] + H+ + NADH → Butyryl-ACP (n-C4:0ACP) + NAD+  (cytosol)
   Genes: 469613.3.peg.2391

106. 3-oxoacyl-[acyl-carrier-protein] synthase (n-C6:0), EC 2.3.1.41
   Butyryl-ACP (n-C4:0ACP) + H+ + Malonyl-[acyl-carrier protein] → 3-Oxohexanoyl-[acyl-carrier protein] + acyl carrier protein + CO2  (cytosol)
   Genes: 469613.3.peg.1030 or (469613.3.peg.2502 and 469613.3.peg.2506)
   MetaNetX MNXR81385

107. 3-oxoacyl-[acyl-carrier-protein] reductase (n-C6:0), EC 1.1.1.100
   3-Oxohexanoyl-[acyl-carrier protein] + H+ + NADPH ⇌ (R)-3-Hydroxyhexanoyl-[acyl-carrier protein] + NADP+  (cytosol)
   Genes: 469613.3.peg.2157 or 469613.3.peg.2504 or 469613.3.peg.3591
   MetaNetX MNXR68190

108. 3-hydroxyacyl-[acyl-carrier-protein] dehydratase (n-C6:0), EC 4.2.1.59
   (R)-3-Hydroxyhexanoyl-[acyl-carrier protein] → H2O + trans-Hex-2-enoyl-[acyl-carrier protein]  (cytosol)
   Genes: 469613.3.peg.1546 or 469613.3.peg.729
   MetaNetX MNXR68177

109. enoyl-[acyl-carrier-protein] reductase (NADH) (n-C6:0), EC 1.3.1.9
   H+ + NADH + trans-Hex-2-enoyl-[acyl-carrier protein] → Hexanoyl-ACP (n-C6:0ACP) + NAD+  (cytosol)
   Genes: 469613.3.peg.2391
   MetaNetX MNXR68780

110. 3-oxoacyl-[acyl-carrier-protein] synthase (n-C8:0), EC 2.3.1.41
   H+ + Hexanoyl-ACP (n-C6:0ACP) + Malonyl-[acyl-carrier protein] → 3-Oxooctanoyl-[acyl-carrier protein] + acyl carrier protein + CO2  (cytosol)
   Genes: 469613.3.peg.1030 or (469613.3.peg.2502 and 469613.3.peg.2506)
   MetaNetX MNXR81386

111. 3-oxoacyl-[acyl-carrier-protein] reductase (n-C8:0), EC 1.1.1.100
   3-Oxooctanoyl-[acyl-carrier protein] + H+ + NADPH ⇌ (R)-3-Hydroxyoctanoyl-[acyl-carrier protein] + NADP+  (cytosol)
   Genes: 469613.3.peg.2157 or 469613.3.peg.2504 or 469613.3.peg.3591
   MetaNetX MNXR68191

112. 3-hydroxyacyl-[acyl-carrier-protein] dehydratase (n-C8:0), EC 4.2.1.59
   (R)-3-Hydroxyoctanoyl-[acyl-carrier protein] → H2O + trans-Oct-2-enoyl-[acyl-carrier protein]  (cytosol)
   Genes: 469613.3.peg.1546 or 469613.3.peg.729
   MetaNetX MNXR68178

113. enoyl-[acyl-carrier-protein] reductase (NADH) (n-C8:0), EC 1.3.1.9
   H+ + NADH + trans-Oct-2-enoyl-[acyl-carrier protein] → NAD+ + Octanoyl-ACP (n-C8:0ACP)  (cytosol)
   Genes: 469613.3.peg.2391
   MetaNetX MNXR68782

114. 3-oxoacyl-[acyl-carrier-protein] synthase (n-C10:0), EC 2.3.1.41
   H+ + Malonyl-[acyl-carrier protein] + Octanoyl-ACP (n-C8:0ACP) → 3-Oxodecanoyl-[acyl-carrier protein] + acyl carrier protein + CO2  (cytosol)
   Genes: 469613.3.peg.1030 or (469613.3.peg.2502 and 469613.3.peg.2506)
   MetaNetX MNXR81380

115. 3-oxoacyl-[acyl-carrier-protein] reductase (n-C10:0), EC 1.1.1.100
   3-Oxodecanoyl-[acyl-carrier protein] + H+ + NADPH ⇌ (R)-3-Hydroxydecanoyl-[acyl-carrier protein] + NADP+  (cytosol)
   Genes: 469613.3.peg.2157 or 469613.3.peg.2504 or 469613.3.peg.3591
   MetaNetX MNXR68183

116. 3-hydroxyacyl-[acyl-carrier-protein] dehydratase (n-C10:0), EC 4.2.1.59
   (R)-3-Hydroxydecanoyl-[acyl-carrier protein] → H2O + trans-Dec-2-enoyl-[acyl-carrier protein]  (cytosol)
   Genes: 469613.3.peg.1546 or 469613.3.peg.729
   MetaNetX MNXR68167

117. enoyl-[acyl-carrier-protein] reductase (NADH) (n-C10:0), EC 1.3.1.9
   H+ + NADH + trans-Dec-2-enoyl-[acyl-carrier protein] → Decanoyl-ACP (n-C10:0ACP) + NAD+  (cytosol)
   Genes: 469613.3.peg.2391
   MetaNetX MNXR68768

118. 3-oxoacyl-[acyl-carrier-protein] synthase (n-C12:0), EC 2.3.1.41
   Decanoyl-ACP (n-C10:0ACP) + H+ + Malonyl-[acyl-carrier protein] → 3-Oxododecanoyl-[acyl-carrier protein] + acyl carrier protein + CO2  (cytosol)
   Genes: 469613.3.peg.1030 or (469613.3.peg.2502 and 469613.3.peg.2506)
   MetaNetX MNXR81381

119. 3-oxoacyl-[acyl-carrier-protein] reductase (n-C12:0), EC 1.1.1.100
   3-Oxododecanoyl-[acyl-carrier protein] + H+ + NADPH ⇌ (R)-3-Hydroxydodecanoyl-[acyl-carrier protein] + NADP+  (cytosol)
   Genes: 469613.3.peg.2157 or 469613.3.peg.2504 or 469613.3.peg.3591
   MetaNetX MNXR68184

120. 3-hydroxyacyl-[acyl-carrier-protein] dehydratase (n-C12:0), EC 4.2.1.59
   (R)-3-Hydroxydodecanoyl-[acyl-carrier protein] → H2O + trans-Dodec-2-enoyl-[acyl-carrier protein]  (cytosol)
   Genes: 469613.3.peg.1546 or 469613.3.peg.729
   MetaNetX MNXR68168

121. enoyl-[acyl-carrier-protein] reductase (NADH) (n-C12:0), EC 1.3.1.9
   H+ + NADH + trans-Dodec-2-enoyl-[acyl-carrier protein] → Dodecanoyl-ACP (n-C12:0ACP) + NAD+  (cytosol)
   Genes: 469613.3.peg.2391
   MetaNetX MNXR68770

122. 3-oxoacyl-[acyl-carrier-protein] synthase (n-C14:0), EC 2.3.1.41
   Dodecanoyl-ACP (n-C12:0ACP) + H+ + Malonyl-[acyl-carrier protein] → 3-Oxotetradecanoyl-[acyl-carrier protein] + acyl carrier protein + CO2  (cytosol)
   Genes: 469613.3.peg.1030 or (469613.3.peg.2502 and 469613.3.peg.2506)
   MetaNetX MNXR81382

123. 3-oxoacyl-[acyl-carrier-protein] reductase (n-C14:0), EC 1.1.1.100
   3-Oxotetradecanoyl-[acyl-carrier protein] + H+ + NADPH ⇌ (R)-3-Hydroxytetradecanoyl-[acyl-carrier protein] + NADP+  (cytosol)
   Genes: 469613.3.peg.2157 or 469613.3.peg.2504 or 469613.3.peg.3591
   MetaNetX MNXR68185

124. 3-hydroxyacyl-[acyl-carrier-protein] dehydratase (n-C14:0), EC 4.2.1.59
   (R)-3-Hydroxytetradecanoyl-[acyl-carrier protein] → H2O + trans-Tetradec-2-enoyl-[acyl-carrier protein]  (cytosol)
   Genes: 469613.3.peg.1546 or 469613.3.peg.729
   MetaNetX MNXR68170

125. enoyl-[acyl-carrier-protein] reductase (NADH) (n-C14:0), EC 1.3.1.9
   H+ + NADH + trans-Tetradec-2-enoyl-[acyl-carrier protein] → Myristoyl-ACP (n-C14:0ACP) + NAD+  (cytosol)
   Genes: 469613.3.peg.2391
   MetaNetX MNXR68773

126. 3-oxoacyl-[acyl-carrier-protein] synthase (n-C16:0), EC 2.3.1.41
   H+ + Malonyl-[acyl-carrier protein] + Myristoyl-ACP (n-C14:0ACP) → 3-Oxohexadecanoyl-[acyl-carrier protein] + acyl carrier protein + CO2  (cytosol)
   Genes: 469613.3.peg.1030 or (469613.3.peg.2502 and 469613.3.peg.2506)
   MetaNetX MNXR81383

127. 3-oxoacyl-[acyl-carrier-protein] reductase (n-C16:0), EC 1.1.1.100
   3-Oxohexadecanoyl-[acyl-carrier protein] + H+ + NADPH ⇌ R-3-hydroxypalmitoyl-[acyl-carrier protein] + NADP+  (cytosol)
   Genes: 469613.3.peg.2157 or 469613.3.peg.2504 or 469613.3.peg.3591
   MetaNetX MNXR68186

128. 3-hydroxyacyl-[acyl-carrier-protein] dehydratase (n-C16:0), EC 4.2.1.59
   R-3-hydroxypalmitoyl-[acyl-carrier protein] → H2O + trans-Hexadec-2-enoyl-[acyl-carrier protein]  (cytosol)
   Genes: 469613.3.peg.1546 or 469613.3.peg.729
   MetaNetX MNXR68172

129. enoyl-[acyl-carrier-protein] reductase (NADH) (n-C16:0), EC 1.3.1.9
   H+ + NADH + trans-Hexadec-2-enoyl-[acyl-carrier protein] → NAD+ + Palmitoyl-ACP (n-C16:0ACP)  (cytosol)
   Genes: 469613.3.peg.2391
   MetaNetX MNXR74372

130. 3-oxoacyl-[acyl-carrier-protein] synthase (n-C18:0), EC 2.3.1.41
   H+ + Malonyl-[acyl-carrier protein] + Palmitoyl-ACP (n-C16:0ACP) → 3-Oxooctadecanoyl-[acyl-carrier protein] + acyl carrier protein + CO2  (cytosol)
   Genes: 469613.3.peg.2502 and 469613.3.peg.2506
   MetaNetX MNXR79893

131. 3-oxoacyl-[acyl-carrier-protein] reductase (n-C18:0), EC 1.1.1.100
   3-Oxooctadecanoyl-[acyl-carrier protein] + H+ + NADPH ⇌ (R)-3-Hydroxyoctadecanoyl-[acyl-carrier protein] + NADP+  (cytosol)
   Genes: 469613.3.peg.2157 or 469613.3.peg.2504 or 469613.3.peg.3591
   MetaNetX MNXR27735

132. 3-hydroxyacyl-[acyl-carrier-protein] dehydratase (n-C18:0), EC 4.2.1.59
   (R)-3-Hydroxyoctadecanoyl-[acyl-carrier protein] → H2O + trans-octadec-2-enoyl-[acyl-carrier protein]  (cytosol)
   Genes: 469613.3.peg.1546
   MetaNetX MNXR27736

133. enoyl-[acyl-carrier-protein] reductase (NADH) (n-C18:0), EC 1.3.1.9
   H+ + NADH + trans-octadec-2-enoyl-[acyl-carrier protein] → NAD+ + Octadecanoyl-ACP (n-C18:0ACP)  (cytosol)
   Genes: 469613.3.peg.2391
   MetaNetX MNXR27738

Genes: 469613.3.peg.1546, 469613.3.peg.729, 469613.3.peg.2157, 469613.3.peg.2504, 469613.3.peg.3591, 469613.3.peg.1030, 469613.3.peg.2502, 469613.3.peg.2506, 469613.3.peg.2391, 469613.3.peg.1047, 469613.3.peg.239, 469613.3.peg.4235, 469613.3.peg.1667, 469613.3.peg.1922, 469613.3.peg.2822, 469613.3.peg.2823

Subsystem: Fatty acid synthesis